Protein translocation > nucleus > nuclear pore complex (NPC) > cytoplasmic filaments > nucleoporin (CG1)
Solanum lycopersicum, MapMan bin assignment (MapMan store resource 539)

Identifier: 23.5.1.7.2
Parent bin: Protein translocation > nucleus > nuclear pore complex (NPC) > cytoplasmic filaments

Genes assigned to this bin (1):
- LOC101255767 (zinc finger CCCH domain-containing protein 16)
